# Monobactam biosynthesis - Vibrio cholerae O1 O395
KEGG pathway vcr00261
Organism: Vibrio cholerae O1 O395 (Prokaryotes > Bacteria > other Gammaproteobacteria > Vibrio)
Genes are placed on KEGG's reference pathway by orthology. The organism may not use every step.
Class: Metabolism > Biosynthesis of other secondary metabolites

Monobactams are beta-lactam antibiotics containing a monocyclic beta-lactam nucleus, which is structurally different from penicillin and cephalosporin core structures with another fused ring. This diagram shows biosynthesis of nocardicin A, a naturally occurring monobactam, via the pentapeptide formed by condensation of L-4-hydroxyphenylglycine (L-pHPG), L-arginine and L-serine. Other naturally occurring monobactams are also shown but the biosynthetic pathway is not yet fully characterized. Sulfazecin and other 3-aminomonobactamic acid derivatives are derived from serine or threonine, and tabtoxinine-beta-lactam is a phytotoxin. Aztreonam, a synthetic monobactam originally isolated as SQ 26,180 from Chromobacterium violaceum, is the first clinically used monobactam.

## Reactions
- L-Aspartate => 4-Phospho-L-aspartate. ATP + L-Aspartate <=> ADP + 4-Phospho-L-aspartate (R00480, EC 2.7.2.4). Catalysed by aspartate kinase: lysC (VC395_0435), VC395_0564, VC395_A0846; bifunctional aspartokinase / homoserine dehydrogenase 1: thrA (VC395_2479); bifunctional aspartokinase / homoserine dehydrogenase 2: metL (VC395_2797).
- Sulfate => Adenylyl sulfate. ATP + Sulfate <=> Diphosphate + Adenylyl sulfate (R00529, EC 2.7.7.4). Catalysed by sulfate adenylyltransferase subunit 1: cysN (VC395_2671); sulfate adenylyltransferase subunit 2: cysD (VC395_2672).
- Pyruvate + L-Aspartate 4-semialdehyde => (2S,4S)-4-Hydroxy-2,3,4,5-tetrahydrodipicolinate. L-Aspartate 4-semialdehyde + Pyruvate <=> (2S,4S)-4-Hydroxy-2,3,4,5-tetrahydrodipicolinate + H2O (R10147, EC 4.3.3.7). Catalysed by 4-hydroxy-tetrahydrodipicolinate synthase: dapA (VC395_2271).
- (2S,4S)-4-Hydroxy-2,3,4,5-tetrahydrodipicolinate => 2,3,4,5-Tetrahydrodipicolinate. 2,3,4,5-Tetrahydrodipicolinate + NAD+ + H2O <=> (2S,4S)-4-Hydroxy-2,3,4,5-tetrahydrodipicolinate + NADH + H+ (R04198, EC 1.17.1.8). Catalysed by 4-hydroxy-tetrahydrodipicolinate reductase: dapB (VC395_2506).
- (2S,4S)-4-Hydroxy-2,3,4,5-tetrahydrodipicolinate => 2,3,4,5-Tetrahydrodipicolinate. 2,3,4,5-Tetrahydrodipicolinate + NADP+ + H2O <=> (2S,4S)-4-Hydroxy-2,3,4,5-tetrahydrodipicolinate + NADPH + H+ (R04199, EC 1.17.1.8). Catalysed by 4-hydroxy-tetrahydrodipicolinate reductase: dapB.

## Other genes on the map
- asd (VC395_2151): aspartate-semialdehyde dehydrogenase [K00133; EC 1.2.1.11]
- VC395_2221: putative aspartate-semialdehyde dehydrogenase [K00133; EC 1.2.1.11]
